Amino Acid Metabolism in Geobacter pickeringii G13
Subsystem of EMBL GEMs Geobacter pickeringii G13, a genome-scale metabolic model of Geobacter pickeringii G13. It holds 15 reactions and 16 genes.
The model file names no subsystems; reactions are grouped by the subsystem or pathway that their identifiers have in BiGG, VMH, KEGG or MetaCyc, so a group may be only a fragment of its pathway.

reaction | equation | compartment | EC | gene rule | PMID
L-alanine dehydrogenase | L-Alanine + H2O + Nicotinamide adenine dinucleotide -> H+ + Nicotinamide adenine dinucleotide - reduced + Ammonium + Pyruvate | cytosol | 1.4.1.1 | WP_039743401.1 | -
Citramalate synthase | Acetyl-CoA + H2O + Pyruvate -> Coenzyme A + H+ + Citramalate | cytosol | - | WP_039741711.1 | -
Citramalate dehydratase | Citramalate <-> H2O + Citraconate | cytosol | - | WP_039741349.1 and WP_039741351.1 | -
3-methylmalate hydratase | H2O + Citraconate <-> D-erythro-3-Methylmalate | cytosol | 4.2.1.35 | WP_039741349.1 and WP_039741351.1 | -
3-methylmalate dehydrogenase | Nicotinamide adenine dinucleotide + D-erythro-3-Methylmalate -> H+ + Nicotinamide adenine dinucleotide - reduced + 2-methyl-3-oxosuccinate | cytosol | 1.1.1 | WP_039740447.1 | -
2-methyl-3-oxosuccinate decarboxylation | H+ + 2-methyl-3-oxosuccinate -> 2-Oxobutanoate + CO2 | cytosol | 4.1.1.3 | none (spontaneous) | -
Carboxyspermidine dehydrogenase | L-Aspartate 4-semialdehyde + H+ + Nicotinamide adenine dinucleotide phosphate - reduced + Putrescine -> H2O + Nicotinamide adenine dinucleotide phosphate + Carboxyspermidine | cytosol | 1.5.1.43 | WP_039743720.1 | -
Carboxynorspermidine decarboxylase | H+ + Carboxyspermidine -> CO2 + Spermidine | cytosol | 4.1.1.96 | WP_039743718.1 | -
Glutamate synthase (Ferredoxin) | 2-Oxoglutarate + L-Glutamine + 2 H+ + Ferredoxin (reduced form 4:2) -> 2 L-Glutamate + Ferredoxin (oxidized form 4:2) | cytosol | - | WP_039739514.1 | -
Ornithine transacetylase | N2-Acetyl-L-ornithine + L-Glutamate <-> N-Acetyl-L-glutamate + Ornithine | cytosol | 2.3.1.35 | WP_039741158.1 or WP_039742599.1 | -
LL-diaminopimelate aminotransferase | LL-2,6-Diaminoheptanedioate + 2-Oxoglutarate -> L-Glutamate + H+ + H2O + 2,3,4,5-Tetrahydrodipicolinate | cytosol | 2.6.1.83 | WP_039739924.1 | -
Phenylacetate-CoA ligase (hydroxyphenylacetate) | ATP + Coenzyme A + 4-Hydroxyphenylacetate -> AMP + Diphosphate + 4 Hydroxyphenylacetyl CoA C29H42N7O18P3S | cytosol | 6.2.1.- | WP_039742092.1 or WP_039745527.1 or WP_052263383.1 | -
Phenylacetate-CoA ligase (indoleacetate) | ATP + Coenzyme A + Indole 3 acetate -> AMP + Diphosphate + S-2-(indol-3-yl)acetyl-CoA | cytosol | - | WP_039742092.1 or WP_039745527.1 or WP_052263383.1 | -
PUTA3 | L-Glutamate 5-semialdehyde + H2O + Nicotinamide adenine dinucleotide -> L-Glutamate + 2 H+ + Nicotinamide adenine dinucleotide - reduced | cytosol | 1.2.1.88 | WP_039744844.1 | -
Phosphoserine:homoserine phosphotransferase | L-Homoserine + O-Phospho-L-serine -> O-Phospho-L-homoserine + L-Serine | cytosol | - | WP_039741995.1 | -